XMP biosynthesis via de novo pathway in Plasmodium gonderi

Class: Purine metabolism. Proteins placed by automatic annotation (unreviewed entries).

Sub-pathway: XMP from IMP
Step 1 of 1: IMP dehydrogenase (EC 1.1.1.205). Genes: PGO_071860 (A0A1Y1JCM3)
  IMP + NAD(+) + H2O = XMP + NADH + H(+) [RHEA:11708]
